Arginine biosynthesis - Allomuricauda ruestringensis
KEGG pathway mrs00220
Organism: Allomuricauda ruestringensis (Prokaryotes > Bacteria > Bacteroidota > Flagellimonas)
Genes are placed on KEGG's reference pathway by orthology. The organism may not use every step.
Class: Metabolism > Amino acid metabolism

## Arginine biosynthesis, glutamate => acetylcitrulline => arginine (module M00845, partly present)
1. L-Glutamate => N-Acetyl-L-glutamate. Reaction R00259. No gene is listed for this step.
2. N-Acetyl-L-glutamate => N-Acetyl-L-glutamate 5-phosphate. ATP + N-Acetyl-L-glutamate <=> ADP + N-Acetyl-L-glutamate 5-phosphate (R02649, EC 2.7.2.8). Catalysed by acetylglutamate kinase: Murru_0932.
3. N-Acetyl-L-glutamate 5-phosphate => N-Acetyl-L-glutamate 5-semialdehyde. N-Acetyl-L-glutamate 5-semialdehyde + Orthophosphate + NADP+ <=> N-Acetyl-L-glutamate 5-phosphate + NADPH + H+ (R03443, EC 1.2.1.38). Catalysed by N-acetyl-gamma-glutamyl-phosphate reductase: Murru_0927.
4. N-Acetyl-L-glutamate 5-semialdehyde => N-Acetylornithine. N-Acetylornithine + 2-Oxoglutarate <=> N-Acetyl-L-glutamate 5-semialdehyde + L-Glutamate (R02283, EC 2.6.1.11). Catalysed by acetylornithine/N-succinyldiaminopimelate aminotransferase: Murru_0283, Murru_0929.
5. N-Acetylornithine + Carbamoyl phosphate => N-Acetyl-L-citrulline. Reaction R07245. No gene is listed for this step.
6. N-Acetyl-L-citrulline => L-Citrulline. N-Acetyl-L-citrulline + H2O <=> Acetate + L-Citrulline (R09107, EC 3.5.1.16). Catalysed by acetylornithine deacetylase: Murru_0933.
7. L-Citrulline + L-Aspartate => N-(L-Arginino)succinate. ATP + L-Citrulline + L-Aspartate <=> AMP + Diphosphate + N-(L-Arginino)succinate (R01954, EC 6.3.4.5). Catalysed by argininosuccinate synthase: Murru_0926.
8. N-(L-Arginino)succinate => L-Arginine + Fumarate. N-(L-Arginino)succinate <=> Fumarate + L-Arginine (R01086, EC 4.3.2.1). Catalysed by argininosuccinate lyase: Murru_0934.

## Ornithine-ammonia cycle (module M00978, partly present)
1. Ammonia => L-Glutamine. ATP + L-Glutamate + Ammonia <=> ADP + Orthophosphate + L-Glutamine (R00253, EC 6.3.1.2). Catalysed by glutamine synthetase: Murru_0412, Murru_0414.
2. L-Glutamine => Carbamoyl phosphate. 2 ATP + L-Glutamine + HCO3- + H2O <=> 2 ADP + Orthophosphate + L-Glutamate + Carbamoyl phosphate (R00575, EC 6.3.5.5). Catalysed by carbamoyl-phosphate synthase large subunit: Murru_0059; carbamoyl-phosphate synthase small subunit: Murru_0652.
3. Carbamoyl phosphate => L-Citrulline. Reaction R01398. No gene is listed for this step.
4. L-Citrulline => N-(L-Arginino)succinate. Reaction R01954 (Murru_0926), as in step 7 of module M00845.
5. N-(L-Arginino)succinate => L-Arginine. Reaction R01086 (Murru_0934), as in step 8 of module M00845.
6. L-Arginine => CO2 + Ammonia. Reaction R13308. No gene is listed for this step.

## Further reactions
* N-Acetylornithine => L-Ornithine. N-Acetylornithine + H2O <=> Acetate + L-Ornithine (R00669, EC 3.5.1.16). Catalysed by acetylornithine deacetylase: Murru_0933.
* L-Glutamate <=> Ammonia. L-Glutamate + NAD+ + H2O <=> 2-Oxoglutarate + Ammonia + NADH + H+ (R00243, EC 1.4.1.3). Catalysed by glutamate dehydrogenase (NAD(P)+): Murru_0215.
* L-Glutamate <=> Ammonia. L-Glutamate + NADP+ + H2O <=> 2-Oxoglutarate + Ammonia + NADPH + H+ (R00248, EC 1.4.1.3, 1.4.1.4). Catalysed by glutamate dehydrogenase (NAD(P)+): Murru_0215; glutamate dehydrogenase (NADP+): Murru_1127.
* L-Glutamine => Ammonia. L-Glutamine + H2O <=> L-Glutamate + Ammonia (R00256, EC 6.3.5.5). Catalysed by carbamoyl-phosphate synthase large subunit: Murru_0059; carbamoyl-phosphate synthase small subunit: Murru_0652.
* 2-Oxoglutarate => L-Glutamate. L-Aspartate + 2-Oxoglutarate <=> Oxaloacetate + L-Glutamate (R00355, EC 2.6.1.1). Catalysed by aspartate aminotransferase: Murru_2047, Murru_2102.
